Aminoacyl-tRNA synthetases in Sulfurivermis fontis JG42

Genome GCF_004001245.1 (Gammaproteobacteria); 21 of 26 orthologous groups present.

- AlaS, Alanyl-tRNA synthetase (COG0013; EC 6.1.1.7): EP379_RS04600 (WP_127476331.1, 866 aa)
- ArgS, Arginyl-tRNA synthetase (COG0018; EC 6.1.1.19): EP379_RS00685 (WP_127474741.1, 586 aa)
- AspS, Aspartyl-tRNA synthetase (COG0173; EC 6.1.1.12): EP379_RS10520 (WP_127477766.1, 598 aa)
- CysS, Cysteinyl-tRNA synthetase (COG0215; EC 6.1.1.16): EP379_RS08830 (WP_127477451.1, 467 aa)
- GatA, Asp-tRNAAsn/Glu-tRNAGln amidotransferase A subunit or related amidase (COG0154; EC 6.3.5.7): EP379_RS12920 (WP_127478198.1, 484 aa)
- GatB, Asp-tRNAAsn/Glu-tRNAGln amidotransferase B subunit (COG0064): EP379_RS12915 (WP_269471027.1, 485 aa)
- GatC, Asp-tRNAAsn/Glu-tRNAGln amidotransferase C subunit (COG0721): EP379_RS12925 (WP_127478199.1, 95 aa)
- GlyS, Glycyl-tRNA synthetase beta subunit (COG0751; EC 6.1.1.14): EP379_RS00045 (WP_127474505.1, 693 aa)
- GlyQ, Glycyl-tRNA synthetase alpha subunit (COG0752; EC 6.1.1.14): EP379_RS00050 (WP_127474507.1, 306 aa)
- HisS, Histidyl-tRNA synthetase (COG0124; EC 6.1.1.21): EP379_RS04275 (WP_127476194.1, 427 aa)
- IleS, Isoleucyl-tRNA synthetase (COG0060; EC 6.1.1.5): EP379_RS03565 (WP_127475920.1, 953 aa)
- LeuS, Leucyl-tRNA synthetase (COG0495; EC 6.1.1.4): EP379_RS04080 (WP_197722854.1, 881 aa)
- LysU, Lysyl-tRNA synthetase (class II) (COG1190; EC 6.1.1.6): EP379_RS07280 (WP_127477176.1, 498 aa)
- MetG, Methionyl-tRNA synthetase (COG0143; EC 6.1.1.10): EP379_RS11805 (WP_127477997.1, 720 aa)
- PheS, Phenylalanyl-tRNA synthetase alpha subunit (COG0016; EC 6.1.1.20): EP379_RS06930 (WP_127477111.1, 341 aa)
- PheT, Phenylalanyl-tRNA synthetase beta subunit (COG0072; EC 6.1.1.20): EP379_RS06935 (WP_127477112.1, 792 aa)
- ProS, Prolyl-tRNA synthetase (COG0442; EC 6.1.1.15): EP379_RS10700 (WP_127477800.1, 569 aa)
- SerS, Seryl-tRNA synthetase (COG0172; EC 6.1.1.11): EP379_RS08280 (WP_127477356.1, 426 aa)
- TrpS, Tryptophanyl-tRNA synthetase (COG0180; EC 6.1.1.2): EP379_RS08420 (WP_127477382.1, 405 aa)
- ThrS, Threonyl-tRNA synthetase (COG0441; EC 6.1.1.3): EP379_RS06910 (WP_127477107.1, 641 aa)
- ValS, Valyl-tRNA synthetase (COG0525; EC 6.1.1.9): EP379_RS11995 (WP_127478031.1, 955 aa)
Not found in this genome: AsnS (COG0017), GRS1 (COG0423), LysS (COG1384), SepRS (COG2024), TyrS (COG0162)
